Fatty acid synthesis in Bacillus thuringiensis ERR2230164 (part 2 of 2)
Subsystem of AGORA2 Bacillus thuringiensis ERR2230164, a genome-scale metabolic model of Bacillus thuringiensis ERR2230164, version 2.01. It holds 119 reactions and 29 genes.

66. 14-methyl-trans-pentadec-2-enoyl-ACPNAD+ oxidoreductase (A-specific), EC 1.3.1.9
   14-methyl-trans-pentadec-2-enoyl-ACP + H+ + NADH -> 14-methyl-pentadecanoyl-ACP + NAD+  (cytosol)
   Genes: ERR2230164.contigs.RAST.CDS.4670

67. enoyl-[acyl-carrier-protein] reductase (NADH) (n-C16:0), EC 1.3.1.9
   H+ + NADH + trans-Hexadec-2-enoyl-[acyl-carrier protein] -> NAD+ + Palmitoyl-ACP (n-C16:0ACP)  (cytosol)
   Genes: ERR2230164.contigs.RAST.CDS.4670

68. 3-oxoacyl-[acyl-carrier-protein] synthase (n-C18:0), EC 2.3.1.41
   H+ + Malonyl-[acyl-carrier protein] + Palmitoyl-ACP (n-C16:0ACP) -> 3-Oxooctadecanoyl-[acyl-carrier protein] + acyl carrier protein + CO2  (cytosol)
   Genes: (ERR2230164.contigs.RAST.CDS.1647 or ERR2230164.contigs.RAST.CDS.4626) and ERR2230164.contigs.RAST.CDS.4625

69. 3-oxoacyl-[acyl-carrier-protein] reductase (n-C18:0), EC 1.1.1.100
   3-Oxooctadecanoyl-[acyl-carrier protein] + H+ + NADPH <-> (R)-3-Hydroxyoctadecanoyl-[acyl-carrier protein] + NADP+  (cytosol)
   Genes: ERR2230164.contigs.RAST.CDS.626 or ERR2230164.contigs.RAST.CDS.5771 or ERR2230164.contigs.RAST.CDS.2384 or ERR2230164.contigs.RAST.CDS.2032 or ERR2230164.contigs.RAST.CDS.4049 or ERR2230164.contigs.RAST.CDS.3882 or ERR2230164.contigs.RAST.CDS.3494

70. enoyl-[acyl-carrier-protein] reductase (NADH) (n-C18:0), EC 1.3.1.9
   H+ + NADH + trans-octadec-2-enoyl-[acyl-carrier protein] -> NAD+ + Octadecanoyl-ACP (n-C18:0ACP)  (cytosol)
   Genes: ERR2230164.contigs.RAST.CDS.4670

71. enoyl-[acyl-carrier-protein] reductase (NADH) (n-C4:0), EC 1.3.1.9
   But-2-enoyl-[acyl-carrier protein] + H+ + NADH -> Butyryl-ACP (n-C4:0ACP) + NAD+  (cytosol)
   Genes: ERR2230164.contigs.RAST.CDS.4670

72. 3-oxoacyl-[acyl-carrier-protein] synthase (n-C6:0), EC 2.3.1.41
   Butyryl-ACP (n-C4:0ACP) + H+ + Malonyl-[acyl-carrier protein] -> 3-Oxohexanoyl-[acyl-carrier protein] + acyl carrier protein + CO2  (cytosol)
   Genes: ERR2230164.contigs.RAST.CDS.4625 and (ERR2230164.contigs.RAST.CDS.1647 or ERR2230164.contigs.RAST.CDS.4626)

73. 3-oxoacyl-[acyl-carrier-protein] reductase (n-C6:0), EC 1.1.1.100
   3-Oxohexanoyl-[acyl-carrier protein] + H+ + NADPH <-> (R)-3-Hydroxyhexanoyl-[acyl-carrier protein] + NADP+  (cytosol)
   Genes: ERR2230164.contigs.RAST.CDS.3494 or ERR2230164.contigs.RAST.CDS.4049 or ERR2230164.contigs.RAST.CDS.3882 or ERR2230164.contigs.RAST.CDS.2032 or ERR2230164.contigs.RAST.CDS.2384 or ERR2230164.contigs.RAST.CDS.5771 or ERR2230164.contigs.RAST.CDS.626

74. 4-methyl-trans-pent-2-enoyl-ACPNAD+ oxidoreductase (A-specific), EC 1.3.1.9
   4-methyl-trans-pent-2-enoyl-ACP + H+ + NADH -> 4-methyl-pentanoyl-ACP + NAD+  (cytosol)
   Genes: ERR2230164.contigs.RAST.CDS.4670

75. 4-methyl-pentanoyl-ACPmalonyl-[acyl-carrier-protein] C-acyltransferase (decarboxylating), EC 2.3.1.41
   4-methyl-pentanoyl-ACP + H+ + Malonyl-[acyl-carrier protein] -> 6-methyl-3-oxo-heptanoyl-ACP + acyl carrier protein + CO2  (cytosol)
   Genes: (ERR2230164.contigs.RAST.CDS.1647 or ERR2230164.contigs.RAST.CDS.4626) and ERR2230164.contigs.RAST.CDS.4625

76. 6-methyl-3-oxo-heptanoyl-ACPNADP+ oxidoreductase, EC 1.1.1.100
   6-methyl-3-oxo-heptanoyl-ACP + H+ + NADPH <-> 6-methyl-3-hydroxy-heptanoyl-ACP + NADP+  (cytosol)
   Genes: ERR2230164.contigs.RAST.CDS.3494 or ERR2230164.contigs.RAST.CDS.4049 or ERR2230164.contigs.RAST.CDS.3882 or ERR2230164.contigs.RAST.CDS.2032 or ERR2230164.contigs.RAST.CDS.2384 or ERR2230164.contigs.RAST.CDS.5771 or ERR2230164.contigs.RAST.CDS.626

77. enoyl-[acyl-carrier-protein] reductase (NADH) (n-C6:0), EC 1.3.1.9
   H+ + NADH + trans-Hex-2-enoyl-[acyl-carrier protein] -> Hexanoyl-ACP (n-C6:0ACP) + NAD+  (cytosol)
   Genes: ERR2230164.contigs.RAST.CDS.4670

78. 3-oxoacyl-[acyl-carrier-protein] synthase (n-C8:0), EC 2.3.1.41
   H+ + Hexanoyl-ACP (n-C6:0ACP) + Malonyl-[acyl-carrier protein] -> 3-Oxooctanoyl-[acyl-carrier protein] + acyl carrier protein + CO2  (cytosol)
   Genes: ERR2230164.contigs.RAST.CDS.4625 and (ERR2230164.contigs.RAST.CDS.4626 or ERR2230164.contigs.RAST.CDS.1647)

79. 3-oxoacyl-[acyl-carrier-protein] reductase (n-C8:0), EC 1.1.1.100
   3-Oxooctanoyl-[acyl-carrier protein] + H+ + NADPH <-> (R)-3-Hydroxyoctanoyl-[acyl-carrier protein] + NADP+  (cytosol)
   Genes: ERR2230164.contigs.RAST.CDS.2384 or ERR2230164.contigs.RAST.CDS.626 or ERR2230164.contigs.RAST.CDS.5771 or ERR2230164.contigs.RAST.CDS.4049 or ERR2230164.contigs.RAST.CDS.2032 or ERR2230164.contigs.RAST.CDS.3882 or ERR2230164.contigs.RAST.CDS.3494

80. 6-methyl-trans-hept-2-enoyl-ACPNAD+ oxidoreductase (A-specific), EC 1.3.1.9
   6-methyl-trans-hept-2-enoyl-ACP + H+ + NADH -> 6-methyl-heptanoyl-ACP + NAD+  (cytosol)
   Genes: ERR2230164.contigs.RAST.CDS.4670

81. 6-methyl-heptanoyl-ACPmalonyl-[acyl-carrier-protein] C-acyltransferase (decarboxylating), EC 2.3.1.41
   6-methyl-heptanoyl-ACP + H+ + Malonyl-[acyl-carrier protein] -> 8-methyl-3-oxo-nonanoyl-ACP + acyl carrier protein + CO2  (cytosol)
   Genes: ERR2230164.contigs.RAST.CDS.4625 and (ERR2230164.contigs.RAST.CDS.4626 or ERR2230164.contigs.RAST.CDS.1647)

82. 8-methyl-3-oxo-nonanoyl-ACPNADP+ oxidoreductase, EC 1.1.1.100
   8-methyl-3-oxo-nonanoyl-ACP + H+ + NADPH <-> 8-methyl-3-hydroxy-nonanoyl-ACP + NADP+  (cytosol)
   Genes: ERR2230164.contigs.RAST.CDS.2384 or ERR2230164.contigs.RAST.CDS.626 or ERR2230164.contigs.RAST.CDS.5771 or ERR2230164.contigs.RAST.CDS.4049 or ERR2230164.contigs.RAST.CDS.3882 or ERR2230164.contigs.RAST.CDS.3494 or ERR2230164.contigs.RAST.CDS.2032

83. enoyl-[acyl-carrier-protein] reductase (NADH) (n-C8:0), EC 1.3.1.9
   H+ + NADH + trans-Oct-2-enoyl-[acyl-carrier protein] -> NAD+ + Octanoyl-ACP (n-C8:0ACP)  (cytosol)
   Genes: ERR2230164.contigs.RAST.CDS.4670

84. 3-oxoacyl-[acyl-carrier-protein] synthase (n-C10:0), EC 2.3.1.41
   H+ + Malonyl-[acyl-carrier protein] + Octanoyl-ACP (n-C8:0ACP) -> 3-Oxodecanoyl-[acyl-carrier protein] + acyl carrier protein + CO2  (cytosol)
   Genes: ERR2230164.contigs.RAST.CDS.4625 and (ERR2230164.contigs.RAST.CDS.1647 or ERR2230164.contigs.RAST.CDS.4626)

85. 3-oxoacyl-[acyl-carrier-protein] reductase (n-C10:0), EC 1.1.1.100
   3-Oxodecanoyl-[acyl-carrier protein] + H+ + NADPH <-> (R)-3-Hydroxydecanoyl-[acyl-carrier protein] + NADP+  (cytosol)
   Genes: ERR2230164.contigs.RAST.CDS.626 or ERR2230164.contigs.RAST.CDS.5771 or ERR2230164.contigs.RAST.CDS.2384 or ERR2230164.contigs.RAST.CDS.4049 or ERR2230164.contigs.RAST.CDS.2032 or ERR2230164.contigs.RAST.CDS.3882 or ERR2230164.contigs.RAST.CDS.3494

86. 8-methyl-trans-non-2-enoyl-ACPNAD+ oxidoreductase (A-specific), EC 1.3.1.9
   8-methyl-trans-non-2-enoyl-ACP + H+ + NADH -> 8-methyl-nonanoyl-ACP + NAD+  (cytosol)
   Genes: ERR2230164.contigs.RAST.CDS.4670

87. 8-methyl-nonanoyl-ACPmalonyl-[acyl-carrier-protein] C-acyltransferase (decarboxylating), EC 2.3.1.41
   8-methyl-nonanoyl-ACP + H+ + Malonyl-[acyl-carrier protein] -> 10-methyl-3-oxo-undecanoyl-ACP + acyl carrier protein + CO2  (cytosol)
   Genes: ERR2230164.contigs.RAST.CDS.4625 and (ERR2230164.contigs.RAST.CDS.1647 or ERR2230164.contigs.RAST.CDS.4626)

88. 10-methyl-3-oxo-undecanoyl-ACPNADP+ oxidoreductase, EC 1.1.1.100
   10-methyl-3-oxo-undecanoyl-ACP + H+ + NADPH <-> 10-methyl-3-hydroxy-undecanoyl-ACP + NADP+  (cytosol)
   Genes: ERR2230164.contigs.RAST.CDS.3882 or ERR2230164.contigs.RAST.CDS.4049 or ERR2230164.contigs.RAST.CDS.2032 or ERR2230164.contigs.RAST.CDS.3494 or ERR2230164.contigs.RAST.CDS.5771 or ERR2230164.contigs.RAST.CDS.626 or ERR2230164.contigs.RAST.CDS.2384

89. 3-hydroxyacyl-CoA dehydratase (3-hydroxyisobutyryl-CoA), EC 4.2.1.17
   2-Methylprop-2-enoyl-CoA + H2O -> (S)-3-Hydroxyisobutyryl-CoA  (cytosol)
   Genes: ERR2230164.contigs.RAST.CDS.5875

90. 3-hydroxyacyl-CoA ((R)-3-hydroxybutanoyl-CoA), EC 4.2.1.55
   (R)-3-hydroxybutanoyl-CoA(4-) <-> crotonoyl-CoA(4-) + H2O  (cytosol)
   Genes: ERR2230164.contigs.RAST.CDS.6496 or ERR2230164.contigs.RAST.CDS.4911

91. 3-hydroxyacyl-CoA dehydratase (3-hydroxybutanoyl-CoA), EC 4.2.1.17
   (S)-3-hydroxybutanoyl-CoA(4-) <-> crotonoyl-CoA(4-) + H2O  (cytosol)
   Genes: ERR2230164.contigs.RAST.CDS.5875

92. 2-Methylprop-2-enoyl-CoA (2-Methylbut-2-enoyl-CoA), EC 4.2.1.17
   2-methylcrotonoyl-CoA(4-) + H2O <-> (2S,3S)-3-hydroxy-2-methylbutanoyl-CoA(4-)  (cytosol)
   Genes: ERR2230164.contigs.RAST.CDS.5875 or ERR2230164.contigs.RAST.CDS.2992

93. 3-hydroxyacyl-CoA dehydrogenase (2-Methylacetoacetyl-CoA), EC 1.1.1.35
   (2S,3S)-3-hydroxy-2-methylbutanoyl-CoA(4-) + NAD+ <-> 2-methylacetoacetyl-CoA(4-) + H+ + NADH  (cytosol)
   Genes: ERR2230164.contigs.RAST.CDS.2992 and ERR2230164.contigs.RAST.CDS.2992

94. Fatty-Acid- Coenzyme A Ligase (Tetradecanoate), EC 6.2.1.3
   ATP + CoA + tetradecanoate (n-C14:0) -> AMP + Diphosphate + Tetradecanoyl-CoA (n-C14:0CoA)  (cytosol)
   Genes: ERR2230164.contigs.RAST.CDS.5873 or ERR2230164.contigs.RAST.CDS.2461 or ERR2230164.contigs.RAST.CDS.2487 or ERR2230164.contigs.RAST.CDS.721 or ERR2230164.contigs.RAST.CDS.6504 or ERR2230164.contigs.RAST.CDS.3720 or ERR2230164.contigs.RAST.CDS.2175 or ERR2230164.contigs.RAST.CDS.2060 or ERR2230164.contigs.RAST.CDS.2595 or ERR2230164.contigs.RAST.CDS.2602 or ERR2230164.contigs.RAST.CDS.2597 or ERR2230164.contigs.RAST.CDS.6696 or ERR2230164.contigs.RAST.CDS.2611

95. C160 Fatty Acid Activation, EC 6.2.1.3
   ATP + CoA + Hexadecanoate (n-C16:0) -> AMP + Palmitoyl-CoA (n-C16:0CoA) + Diphosphate  (cytosol)
   Genes: (ERR2230164.contigs.RAST.CDS.2060 or ERR2230164.contigs.RAST.CDS.2175 or ERR2230164.contigs.RAST.CDS.2602 or ERR2230164.contigs.RAST.CDS.2595 or ERR2230164.contigs.RAST.CDS.2611 or ERR2230164.contigs.RAST.CDS.6696 or ERR2230164.contigs.RAST.CDS.2597 or ERR2230164.contigs.RAST.CDS.2487 or ERR2230164.contigs.RAST.CDS.5873 or ERR2230164.contigs.RAST.CDS.2461 or ERR2230164.contigs.RAST.CDS.721 or ERR2230164.contigs.RAST.CDS.6504 or ERR2230164.contigs.RAST.CDS.3720) or ERR2230164.contigs.RAST.CDS.672

96. Fatty-Acid- Coenzyme A Ligase (Hexadecenoate)
   ATP + CoA + Hexadecenoate (n-C16:1) <-> AMP + Hexadecenoyl-CoA (n-C16:1CoA) + Diphosphate  (cytosol)
   Genes: ERR2230164.contigs.RAST.CDS.6504 or ERR2230164.contigs.RAST.CDS.3720 or ERR2230164.contigs.RAST.CDS.721 or ERR2230164.contigs.RAST.CDS.2487 or ERR2230164.contigs.RAST.CDS.5873 or ERR2230164.contigs.RAST.CDS.2461 or ERR2230164.contigs.RAST.CDS.6696 or ERR2230164.contigs.RAST.CDS.2611 or ERR2230164.contigs.RAST.CDS.2597 or ERR2230164.contigs.RAST.CDS.2595 or ERR2230164.contigs.RAST.CDS.2602 or ERR2230164.contigs.RAST.CDS.2175 or ERR2230164.contigs.RAST.CDS.2060

97. C180 Fatty Acid Activation, EC 6.2.1.3
   ATP + CoA + octadecanoate (n-C18:0) -> AMP + Diphosphate + Stearoyl-CoA (n-C18:0CoA)  (cytosol)
   Genes: ERR2230164.contigs.RAST.CDS.6696 or ERR2230164.contigs.RAST.CDS.2597 or ERR2230164.contigs.RAST.CDS.2611 or ERR2230164.contigs.RAST.CDS.2060 or ERR2230164.contigs.RAST.CDS.2175 or ERR2230164.contigs.RAST.CDS.2602 or ERR2230164.contigs.RAST.CDS.2595 or ERR2230164.contigs.RAST.CDS.721 or ERR2230164.contigs.RAST.CDS.3720 or ERR2230164.contigs.RAST.CDS.6504 or ERR2230164.contigs.RAST.CDS.5873 or ERR2230164.contigs.RAST.CDS.2487 or ERR2230164.contigs.RAST.CDS.2461

98. C181 Fatty Acid Activation, EC 6.2.1.3
   ATP + CoA + octadecenoate (n-C18:1) -> AMP + Octadecenoyl-CoA (n-C18:1CoA) + Diphosphate  (cytosol)
   Genes: ERR2230164.contigs.RAST.CDS.3720 or ERR2230164.contigs.RAST.CDS.6504 or ERR2230164.contigs.RAST.CDS.721 or ERR2230164.contigs.RAST.CDS.5873 or ERR2230164.contigs.RAST.CDS.2461 or ERR2230164.contigs.RAST.CDS.2487 or ERR2230164.contigs.RAST.CDS.2597 or ERR2230164.contigs.RAST.CDS.6696 or ERR2230164.contigs.RAST.CDS.2611 or ERR2230164.contigs.RAST.CDS.2595 or ERR2230164.contigs.RAST.CDS.2602 or ERR2230164.contigs.RAST.CDS.2175 or ERR2230164.contigs.RAST.CDS.2060

99. fatty-acid--CoA ligase (ANTEISO15), EC 6.2.1.3
   ATP + CoA + Fatty acid (Anteiso-C15:0) <-> fa4coa,Anteiso-C15:0 CoA Anteisopentadecanoyl-CoA + AMP + Diphosphate  (cytosol)
   Genes: ERR2230164.contigs.RAST.CDS.5873 or ERR2230164.contigs.RAST.CDS.2487 or ERR2230164.contigs.RAST.CDS.2461 or ERR2230164.contigs.RAST.CDS.6504 or ERR2230164.contigs.RAST.CDS.3720 or ERR2230164.contigs.RAST.CDS.721 or ERR2230164.contigs.RAST.CDS.2595 or ERR2230164.contigs.RAST.CDS.2602 or ERR2230164.contigs.RAST.CDS.2175 or ERR2230164.contigs.RAST.CDS.2060 or ERR2230164.contigs.RAST.CDS.2597 or ERR2230164.contigs.RAST.CDS.6696 or ERR2230164.contigs.RAST.CDS.2611

100. fatty-acid--CoA ligase (ANTEISO17), EC 6.2.1.3
   ATP + CoA + Fatty acid (Anteiso-C17:0) <-> fa12coa,Anteiso-C17:0 CoA Anteisoheptadecanoyl-CoA + AMP + Diphosphate  (cytosol)
   Genes: ERR2230164.contigs.RAST.CDS.6504 or ERR2230164.contigs.RAST.CDS.3720 or ERR2230164.contigs.RAST.CDS.721 or ERR2230164.contigs.RAST.CDS.5873 or ERR2230164.contigs.RAST.CDS.2461 or ERR2230164.contigs.RAST.CDS.2487 or ERR2230164.contigs.RAST.CDS.2597 or ERR2230164.contigs.RAST.CDS.6696 or ERR2230164.contigs.RAST.CDS.2611 or ERR2230164.contigs.RAST.CDS.2595 or ERR2230164.contigs.RAST.CDS.2602 or ERR2230164.contigs.RAST.CDS.2175 or ERR2230164.contigs.RAST.CDS.2060

101. fatty-acid--CoA ligase (ISO14), EC 6.2.1.3
   ATP + CoA + Fatty acid (Iso-C14:0) <-> AMP + fa1coa,Iso-C14:0 CoA Isotetradecanoyl-CoA + Diphosphate  (cytosol)
   Genes: ERR2230164.contigs.RAST.CDS.721 or ERR2230164.contigs.RAST.CDS.6504 or ERR2230164.contigs.RAST.CDS.3720 or ERR2230164.contigs.RAST.CDS.2461 or ERR2230164.contigs.RAST.CDS.5873 or ERR2230164.contigs.RAST.CDS.2487 or ERR2230164.contigs.RAST.CDS.2611 or ERR2230164.contigs.RAST.CDS.6696 or ERR2230164.contigs.RAST.CDS.2597 or ERR2230164.contigs.RAST.CDS.2175 or ERR2230164.contigs.RAST.CDS.2060 or ERR2230164.contigs.RAST.CDS.2595 or ERR2230164.contigs.RAST.CDS.2602

102. fatty-acid--CoA ligase (ISO15), EC 6.2.1.3
   ATP + CoA + Fatty acid (Iso-C15:0) <-> AMP + fa3coa,Iso-C15:0 CoA Isopentadecanoyl-CoA + Diphosphate  (cytosol)
   Genes: ERR2230164.contigs.RAST.CDS.721 or ERR2230164.contigs.RAST.CDS.3720 or ERR2230164.contigs.RAST.CDS.6504 or ERR2230164.contigs.RAST.CDS.2487 or ERR2230164.contigs.RAST.CDS.5873 or ERR2230164.contigs.RAST.CDS.2461 or ERR2230164.contigs.RAST.CDS.2611 or ERR2230164.contigs.RAST.CDS.6696 or ERR2230164.contigs.RAST.CDS.2597 or ERR2230164.contigs.RAST.CDS.2175 or ERR2230164.contigs.RAST.CDS.2060 or ERR2230164.contigs.RAST.CDS.2595 or ERR2230164.contigs.RAST.CDS.2602

103. fatty-acid--CoA ligase (ISO16), EC 6.2.1.3
   ATP + CoA + Fatty acid (iso-C16:0) <-> AMP + fa6coa,Iso-C16:0 CoA Isohexadecanoyl-CoA + Diphosphate  (cytosol)
   Genes: ERR2230164.contigs.RAST.CDS.2611 or ERR2230164.contigs.RAST.CDS.6696 or ERR2230164.contigs.RAST.CDS.2597 or ERR2230164.contigs.RAST.CDS.2175 or ERR2230164.contigs.RAST.CDS.2060 or ERR2230164.contigs.RAST.CDS.2595 or ERR2230164.contigs.RAST.CDS.2602 or ERR2230164.contigs.RAST.CDS.721 or ERR2230164.contigs.RAST.CDS.3720 or ERR2230164.contigs.RAST.CDS.6504 or ERR2230164.contigs.RAST.CDS.2487 or ERR2230164.contigs.RAST.CDS.5873 or ERR2230164.contigs.RAST.CDS.2461

104. fatty-acid--CoA ligase (ISO17), EC 6.2.1.3
   ATP + CoA + Fatty acid (Iso-C17:0) <-> AMP + fa11coa, Iso-C17:0 CoA Isoheptadecanoyl-CoA + Diphosphate  (cytosol)
   Genes: ERR2230164.contigs.RAST.CDS.2487 or ERR2230164.contigs.RAST.CDS.5873 or ERR2230164.contigs.RAST.CDS.2461 or ERR2230164.contigs.RAST.CDS.6504 or ERR2230164.contigs.RAST.CDS.3720 or ERR2230164.contigs.RAST.CDS.721 or ERR2230164.contigs.RAST.CDS.2595 or ERR2230164.contigs.RAST.CDS.2602 or ERR2230164.contigs.RAST.CDS.2175 or ERR2230164.contigs.RAST.CDS.2060 or ERR2230164.contigs.RAST.CDS.2597 or ERR2230164.contigs.RAST.CDS.6696 or ERR2230164.contigs.RAST.CDS.2611

105. 3-hydroxyacyl-CoA dehydrogenase (acetoacetyl-CoA), EC 1.1.1.35
   Acetoacetyl-CoA + H+ + NADH <-> (S)-3-hydroxybutanoyl-CoA(4-) + NAD+  (cytosol)
   Genes: ERR2230164.contigs.RAST.CDS.2992 and ERR2230164.contigs.RAST.CDS.2992

106. 3-hydroxyacyl-CoA dehydrogenase (3-oxohexanoyl-CoA), EC 1.1.1.35
   3-Oxohexanoyl-CoA + H+ + NADH <-> (S)-3-Hydroxyhexanoyl-CoA + NAD+  (cytosol)
   Genes: ERR2230164.contigs.RAST.CDS.2992 and ERR2230164.contigs.RAST.CDS.2992

107. 3-hydroxyacyl-CoA dehydrogenase (3-oxooctanoyl-CoA), EC 1.1.1.35
   3-Oxooctanoyl-CoA + H+ + NADH <-> (S)-3-Hydroxyoctanoyl-CoA + NAD+  (cytosol)
   Genes: ERR2230164.contigs.RAST.CDS.2992 and ERR2230164.contigs.RAST.CDS.2992

108. 3-hydroxyacyl-CoA dehydratase (3-hydroxyoctanoyl-CoA), EC 4.2.1.17
   (S)-3-Hydroxyoctanoyl-CoA <-> H2O + trans-Oct-2-enoyl-CoA  (cytosol)
   Genes: ERR2230164.contigs.RAST.CDS.5875

109. 3-hydroxyacyl-CoA dehydrogenase (3-oxodecanoyl-CoA), EC 1.1.1.35
   3-Oxodecanoyl-CoA + H+ + NADH <-> (S)-3-Hydroxydecanoyl-CoA + NAD+  (cytosol)
   Genes: ERR2230164.contigs.RAST.CDS.2992 and ERR2230164.contigs.RAST.CDS.2992

110. 3-hydroxyacyl-CoA dehydratase (3-hydroxydecanoyl-CoA), EC 4.2.1.17
   (S)-3-Hydroxydecanoyl-CoA <-> trans-Dec-2-enoyl-CoA + H2O  (cytosol)
   Genes: ERR2230164.contigs.RAST.CDS.5875

111. 3-hydroxyacyl-CoA dehydrogenase (3-oxododecanoyl-CoA), EC 1.1.1.35
   3-Oxododecanoyl-CoA + H+ + NADH <-> (S)-3-Hydroxydodecanoyl-CoA + NAD+  (cytosol)
   Genes: ERR2230164.contigs.RAST.CDS.2992 and ERR2230164.contigs.RAST.CDS.2992

112. 3-hydroxyacyl-CoA dehydratase (3-hydroxydodecanoyl-CoA), EC 4.2.1.17
   (S)-3-Hydroxydodecanoyl-CoA <-> trans-Dodec-2-enoyl-CoA + H2O  (cytosol)
   Genes: ERR2230164.contigs.RAST.CDS.5875

113. 3-hydroxyacyl-CoA dehydrogenase (3-oxotetradecanoyl-CoA), EC 1.1.1.35
   3-Oxotetradecanoyl-CoA + H+ + NADH <-> (S)-3-Hydroxytetradecanoyl-CoA + NAD+  (cytosol)
   Genes: ERR2230164.contigs.RAST.CDS.2992 and ERR2230164.contigs.RAST.CDS.2992

114. 3-hydroxyacyl-CoA dehydratase (3-hydroxytetradecanoyl-CoA), EC 4.2.1.17
   (S)-3-Hydroxytetradecanoyl-CoA <-> H2O + trans-Tetradec-2-enoyl-CoA  (cytosol)
   Genes: ERR2230164.contigs.RAST.CDS.5875

115. 3-hydroxyacyl-CoA dehydrogenase (3-oxohexadecanoyl-CoA), EC 1.1.1.35
   3-oxopalmitoyl-CoA(4-) + H+ + NADH <-> (S)-3-Hydroxyhexadecanoyl-CoA + NAD+  (cytosol)
   Genes: ERR2230164.contigs.RAST.CDS.2992 and ERR2230164.contigs.RAST.CDS.2992

116. 3-hydroxyacyl-CoA dehydratase (3-hydroxyhexadecanoyl-CoA), EC 4.2.1.17
   (S)-3-Hydroxyhexadecanoyl-CoA <-> H2O + trans-Hexadec-2-enoyl-CoA  (cytosol)
   Genes: ERR2230164.contigs.RAST.CDS.5875

117. 3-hydroxyadipyl-CoA dehydrogenase (NADH), EC 1.1.1.35
   (3S)-3-Hydroxyadipyl-CoA + NAD+ -> H+ + NADH + 3-Oxoadipyl-CoA  (cytosol)
   Genes: ERR2230164.contigs.RAST.CDS.2992 and ERR2230164.contigs.RAST.CDS.2992

118. beta-ketoacyl-ACP synthase, EC 2.3.1.41
   Acetyl-ACP + H+ + Malonyl-[acyl-carrier protein] -> acyl carrier protein + Acetoacetyl-ACP + CO2  (cytosol)
   Genes: (ERR2230164.contigs.RAST.CDS.1647 or ERR2230164.contigs.RAST.CDS.4626) and ERR2230164.contigs.RAST.CDS.4625

119. 3-oxoacyl-[acyl-carrier-protein] reductase (n-C4:0), EC 1.1.1.100
   Acetoacetyl-ACP + H+ + NADPH <-> (3R)-3-Hydroxyacyl-[acyl-carrier protein] + NADP+  (cytosol)
   Genes: ERR2230164.contigs.RAST.CDS.4049 or ERR2230164.contigs.RAST.CDS.3882 or ERR2230164.contigs.RAST.CDS.3494 or ERR2230164.contigs.RAST.CDS.2032 or ERR2230164.contigs.RAST.CDS.2384 or ERR2230164.contigs.RAST.CDS.5771 or ERR2230164.contigs.RAST.CDS.626